UMP biosynthesis via salvage pathway in Oxyruncus cristatus

Class: Pyrimidine metabolism. Proteins placed by automatic annotation (unreviewed entries).

Sub-pathway: UMP from uridine
Step 1 of 1: uridine/cytidine kinase (EC 2.7.1.48). Genes: Uck2 (OXYCRI_R06137, A0A7L0Z6T7), Uckl1_0 (OXYCRI_R00685, A0A7L0ZJ48), Uckl1_1 (OXYCRI_R04565, A0A7L1A6U7)
  uridine + ATP = UMP + ADP + H(+) [RHEA:16825]
  cytidine + ATP = CMP + ADP + H(+) [RHEA:24674]
Step 1 of 1: uridine/cytidine kinase (EC 2.7.1.48). Genes: Uck1 (OXYCRI_R06972, A0A7L0ZAI1)
  cytidine + ATP = CMP + ADP + H(+) [RHEA:24674]
  uridine + ATP = UMP + ADP + H(+) [RHEA:16825]

Sub-pathway: uracil from uridine (phosphorylase route)
Step 1 of 1: uridine phosphorylase (EC 2.4.2.3); pyrimidine-nucleoside phosphorylase (EC 2.4.2.2). Genes: Upp1 (OXYCRI_R00586, A0A7L0ZMA6), Upp2 (OXYCRI_R11231, A0A7L0ZPY7)
  uridine + phosphate = alpha-D-ribose 1-phosphate + uracil [RHEA:24388]
